One subsystem of EMBL GEMs Desulfotomaculum geothermicum DSM 3669, a genome-scale metabolic model of Desulfotomaculum geothermicum DSM 3669: 4 reactions and 3 genes.
The model file names no subsystems; reactions are grouped by the subsystem or pathway that their identifiers have in BiGG, VMH, KEGG or MetaCyc, so a group may be only a fragment of its pathway.

reaction | equation | compartment | EC | gene rule | PMID
Nitrate reductase (Ubiquinol-8) | Ubiquinol-8 [cytosol] + Nitrate [periplasm] => Ubiquinone-8 [cytosol] + H2O [periplasm] + Nitrite [periplasm] | several | - | - | -
Nitrite Reductase (Ubiquinole-8, periplasm) | 3 Ubiquinol-8 [cytosol] + 2 H+ [periplasm] + Nitrite [periplasm] => 3 Ubiquinone-8 [cytosol] + 2 H2O [periplasm] + Ammonium [periplasm] | several | - | - | -
Nitric oxide reductase (rubredoxin) | 2 H+ + 2 Nitric oxide + 2 Rubredoxin reduced => H2O + Nitrous oxide + 2 Rubredoxin oxidized | cytosol | - | WP_092484983.1 and WP_092484991.1 | -
Nitrous oxide reductase (nadh) | H+ + Nitrous oxide + NADH => H2O + NAD+ + Nitrogen | cytosol | 1.7.99.6 | WP_092481535.1 | -

Subsystem: Nitrogen metabolism